# RNA processing > messenger ribonucleoparticle (mRNP) export > TREX/THO mRNP trafficking complex > UAP56-associated mRNA export factor (MOS11)

Organism: Eragrostis curvula
Source: MapMan bin assignment (PLAZA 5.0)

Genes assigned to this bin (1):
- EJB05_07086

Identifier: 16.10.1.4
Parent bin: RNA processing > messenger ribonucleoparticle (mRNP) export > TREX/THO mRNP trafficking complex
